A KEGG organism pathway
Organism: Macrococcoides bohemicum (Prokaryotes > Bacteria > Bacilli > Macrococcoides)
The steps and any description are KEGG's general ones. This genome's genes are matched to them by orthology.

## Reaction sequence 1
(1) alpha-D-Glucose => alpha-D-Glucose 6-phosphate. ATP + alpha-D-Glucose <=> ADP + alpha-D-Glucose 6-phosphate (R01786, EC 2.7.1.2). Catalysed by glucokinase: HT586_07695.
(2) alpha-D-Glucose 6-phosphate <=> D-Fructose 6-phosphate (R13199, EC 5.3.1.9). Catalysed by glucose-6-phosphate isomerase: HT586_04230.
(3) D-Fructose 6-phosphate => D-Fructose 1,6-bisphosphate. ATP + D-Fructose 6-phosphate <=> ADP + D-Fructose 1,6-bisphosphate (R00756, EC 2.7.1.11). Catalysed by 6-phosphofructokinase 1: pfkA (HT586_08695).
(4) D-Fructose 1,6-bisphosphate <=> Glycerone phosphate + D-Glyceraldehyde 3-phosphate (R01068, EC 4.1.2.13). Catalysed by fructose-bisphosphate aldolase, class II: HT586_11025.
(5) Glycerone phosphate <=> D-Glyceraldehyde 3-phosphate. D-Glyceraldehyde 3-phosphate <=> Glycerone phosphate (R01015, EC 5.3.1.1). Catalysed by triosephosphate isomerase (TIM): HT586_03900.
(6) D-Glyceraldehyde 3-phosphate <=> 3-Phospho-D-glyceroyl phosphate. D-Glyceraldehyde 3-phosphate + Orthophosphate + NAD+ <=> 3-Phospho-D-glyceroyl phosphate + NADH + H+ (R01061, EC 1.2.1.12, 1.2.1.59). Catalysed by glyceraldehyde 3-phosphate dehydrogenase (phosphorylating): gap (HT586_03890); glyceraldehyde-3-phosphate dehydrogenase (NAD(P)+) (phosphorylating): HT586_08640. Alternatively: D-Glyceraldehyde 3-phosphate + Orthophosphate + NADP+ <=> 3-Phospho-D-glyceroyl phosphate + NADPH + H+ (R01063, EC 1.2.1.59). Catalysed by glyceraldehyde-3-phosphate dehydrogenase (NAD(P)+) (phosphorylating): HT586_08640.
(7) 3-Phospho-D-glyceroyl phosphate <=> 3-Phospho-D-glycerate. ATP + 3-Phospho-D-glycerate <=> ADP + 3-Phospho-D-glyceroyl phosphate (R01512, EC 2.7.2.3). Catalysed by phosphoglycerate kinase: HT586_03895.
(8) 3-Phospho-D-glycerate <=> 2-Phospho-D-glycerate. 2-Phospho-D-glycerate <=> 3-Phospho-D-glycerate (R01518, EC 5.4.2.11, 5.4.2.12). Catalysed by 2,3-bisphosphoglycerate-dependent phosphoglycerate mutase: HT586_08525; 2,3-bisphosphoglycerate-independent phosphoglycerate mutase: HT586_03905.
(9) 2-Phospho-D-glycerate <=> Phosphoenolpyruvate. 2-Phospho-D-glycerate <=> Phosphoenolpyruvate + H2O (R00658, EC 4.2.1.11). Catalysed by enolase 1/2/3: eno (HT586_03910).
(10) Phosphoenolpyruvate => Pyruvate. ATP + Pyruvate <=> ADP + Phosphoenolpyruvate (R00200, EC 2.7.1.40). Catalysed by pyruvate kinase: pyk (HT586_08690).

## Reaction sequence 2
(1) Oxaloacetate => Phosphoenolpyruvate. ATP + Oxaloacetate <=> ADP + Phosphoenolpyruvate + CO2 (R00341, EC 4.1.1.49). Catalysed by phosphoenolpyruvate carboxykinase (ATP): pckA (HT586_09400).
(2) Phosphoenolpyruvate <=> 2-Phospho-D-glycerate. Reaction R00658 (eno), as in step 9 of reaction sequence 1.
(3) 2-Phospho-D-glycerate <=> 3-Phospho-D-glycerate. Reaction R01518 (HT586_08525, HT586_03905), as in step 8 of reaction sequence 1.
(4) 3-Phospho-D-glycerate <=> 3-Phospho-D-glyceroyl phosphate. Reaction R01512 (HT586_03895), as in step 7 of reaction sequence 1.
(5) 3-Phospho-D-glyceroyl phosphate <=> D-Glyceraldehyde 3-phosphate. Reaction R01061 (gap, HT586_08640), as in step 6 of reaction sequence 1. Alternatively: Reaction R01063 (HT586_08640), as in step 6 of reaction sequence 1.
(6) D-Glyceraldehyde 3-phosphate <=> Glycerone phosphate. Reaction R01015 (HT586_03900), as in step 5 of reaction sequence 1.
(7) Glycerone phosphate + D-Glyceraldehyde 3-phosphate <=> D-Fructose 1,6-bisphosphate. Reaction R01068 (HT586_11025), as in step 4 of reaction sequence 1.
(8) D-Fructose 1,6-bisphosphate => D-Fructose 6-phosphate. D-Fructose 1,6-bisphosphate + H2O <=> D-Fructose 6-phosphate + Orthophosphate (R00762, EC 3.1.3.11). Catalysed by fructose-1,6-bisphosphatase II: glpX (HT586_11010).

## Reaction sequence 3
(1) Pyruvate + Thiamin diphosphate => 2-(alpha-Hydroxyethyl)thiamine diphosphate. Pyruvate + Thiamin diphosphate <=> 2-(alpha-Hydroxyethyl)thiamine diphosphate + CO2 (R00014, EC 1.2.4.1). Catalysed by pyruvate dehydrogenase E1 component subunit alpha: pdhA (HT586_04915); pyruvate dehydrogenase E1 component subunit beta: HT586_04920.
(2) 2-(alpha-Hydroxyethyl)thiamine diphosphate + Enzyme N6-(lipoyl)lysine <=> [Dihydrolipoyllysine-residue acetyltransferase] S-acetyldihydrolipoyllysine + Thiamin diphosphate (R03270, EC 1.2.4.1). Catalysed by pyruvate dehydrogenase E1 component subunit alpha: pdhA; pyruvate dehydrogenase E1 component subunit beta: HT586_04920.
(3) [Dihydrolipoyllysine-residue acetyltransferase] S-acetyldihydrolipoyllysine <=> Acetyl-CoA + Enzyme N6-(dihydrolipoyl)lysine. Acetyl-CoA + Enzyme N6-(dihydrolipoyl)lysine <=> CoA + [Dihydrolipoyllysine-residue acetyltransferase] S-acetyldihydrolipoyllysine (R02569, EC 2.3.1.12). Catalysed by pyruvate dehydrogenase E2 component (dihydrolipoyllysine-residue acetyltransferase): HT586_02325, HT586_04925.
* Alternative to steps 1-3: Pyruvate => Acetyl-CoA. Pyruvate + CoA + NAD+ <=> Acetyl-CoA + CO2 + NADH + H+ (R00209, EC 1.2.1.104). Catalysed by pyruvate dehydrogenase E1 component subunit alpha: pdhA; pyruvate dehydrogenase E1 component subunit beta: HT586_04920; dihydrolipoyl dehydrogenase: lpdA (HT586_02310), lpdA (HT586_04930); pyruvate dehydrogenase E2 component (dihydrolipoyllysine-residue acetyltransferase): HT586_02325, HT586_04925. Alternatively: 2 Reduced ferredoxin + Acetyl-CoA + CO2 + 2 H+ <=> 2 Oxidized ferredoxin + Pyruvate + CoA (R01196, EC 1.2.7.11). Catalysed by 2-oxoglutarate/2-oxoacid ferredoxin oxidoreductase subunit alpha: HT586_06005; 2-oxoglutarate/2-oxoacid ferredoxin oxidoreductase subunit beta: HT586_06010.
(4) Enzyme N6-(dihydrolipoyl)lysine <=> Enzyme N6-(lipoyl)lysine. Enzyme N6-(dihydrolipoyl)lysine + NAD+ <=> Enzyme N6-(lipoyl)lysine + NADH + H+ (R07618, EC 1.8.1.4). Catalysed by dihydrolipoyl dehydrogenase: lpdA.

## Further reactions
* alpha-D-Glucose <=> beta-D-Glucose (R01602, EC 5.1.3.3). Catalysed by aldose 1-epimerase: HT586_00720, HT586_02820.
* beta-D-Glucose => beta-D-Glucose 6-phosphate. ATP + beta-D-Glucose <=> ADP + beta-D-Glucose 6-phosphate (R01600, EC 2.7.1.2). Catalysed by glucokinase: HT586_07695.
* alpha-D-Glucose 6-phosphate <=> beta-D-Glucose 6-phosphate (R02739, EC 5.3.1.9). Catalysed by glucose-6-phosphate isomerase: HT586_04230.
* alpha-D-Glucose 6-phosphate <=> beta-D-Fructose 6-phosphate (R02740, EC 5.3.1.9). Catalysed by glucose-6-phosphate isomerase: HT586_04230.
* Pyruvate <=> Phosphoenolpyruvate. ATP + Pyruvate + Orthophosphate <=> AMP + Phosphoenolpyruvate + Diphosphate (R00206, EC 2.7.9.1). Catalysed by pyruvate, orthophosphate dikinase: HT586_02155.
* Acetate => Acetyl-CoA. ATP + Acetate + CoA <=> AMP + Diphosphate + Acetyl-CoA (R00235, EC 6.2.1.1). Catalysed by acetyl-CoA synthetase: acsA (HT586_08900).
* Acetaldehyde <=> Acetate. Acetaldehyde + NAD+ + H2O <=> Acetate + NADH + H+ (R00710, EC 1.2.1.3). Catalysed by aldehyde dehydrogenase (NAD+): HT586_03095.
* (S)-Lactate <=> Pyruvate. (S)-Lactate + NAD+ <=> Pyruvate + NADH + H+ (R00703, EC 1.1.1.27). Catalysed by L-lactate dehydrogenase: HT586_01475.
* D-Glucose 1-phosphate <=> alpha-D-Glucose 6-phosphate (R00959, EC 5.4.2.2). Catalysed by phosphoglucomutase: HT586_05280.
* D-Glucose => alpha-D-Glucose 6-phosphate. Protein N(pi)-phospho-L-histidine + D-Glucose <=> Protein histidine + alpha-D-Glucose 6-phosphate (R02738, EC 2.7.1.199). Catalysed by sugar PTS system EIIA component: HT586_06800; glucose PTS system EIICBA or EIICB component: HT586_06430.
* Salicin => Salicin 6-phosphate. Protein N(pi)-phospho-L-histidine + Salicin <=> Protein histidine + Salicin 6-phosphate (R04394, EC 2.7.1.-). Catalysed by sugar PTS system EIIA component: HT586_06800.
* Salicin 6-phosphate => beta-D-Glucose 6-phosphate. Salicin 6-phosphate + H2O <=> Salicyl alcohol + beta-D-Glucose 6-phosphate (R05134, EC 3.2.1.86). Catalysed by 6-phospho-beta-glucosidase: HT586_03045.
* Arbutin => Arbutin 6-phosphate. Protein N(pi)-phospho-L-histidine + Arbutin <=> Protein histidine + Arbutin 6-phosphate (R05132, EC 2.7.1.-). Catalysed by sugar PTS system EIIA component: HT586_06800.
* Arbutin 6-phosphate => beta-D-Glucose 6-phosphate. Arbutin 6-phosphate + H2O <=> Hydroquinone + beta-D-Glucose 6-phosphate (R05133, EC 3.2.1.86). Catalysed by 6-phospho-beta-glucosidase: HT586_03045.

This pathway is Glycolysis / Gluconeogenesis - Macrococcoides bohemicum.
KEGG pathway mboe00010
Class: Metabolism > Carbohydrate metabolism

Glycolysis is the process of converting glucose into pyruvate and generating small amounts of ATP (energy) and NADH (reducing power). It is a central pathway that produces important precursor metabolites: six-carbon compounds of glucose-6P and fructose-6P and three-carbon compounds of glycerone-P, glyceraldehyde-3P, glycerate-3P, phosphoenolpyruvate, and pyruvate. Acetyl-CoA, another important precursor metabolite, is produced by oxidative decarboxylation of pyruvate. When the enzyme genes of this pathway are examined in completely sequenced genomes, the reaction steps of three-carbon compounds from glycerone-P to pyruvate form a conserved core module, which is found in almost all organisms and which sometimes contains operon structures in bacterial genomes. Gluconeogenesis is a synthesis pathway of glucose from noncarbohydrate precursors. It is essentially a reversal of glycolysis with minor variations of alternative paths.

## Modules complete in this genome
* Glycolysis, core module involving three-carbon compounds (M00002)
* Gluconeogenesis, oxaloacetate => fructose-6P (M00003)
* Glycolysis (Embden-Meyerhof pathway), glucose => pyruvate (M00001)
* Pyruvate oxidation, pyruvate => acetyl-CoA (M00307)
